DTTP biosynthesis in Deinococcus cellulosilyticus NBRC 106333 = KACC 11606

Class: Pyrimidine metabolism. Proteins placed by automatic annotation (unreviewed entries).

Member: thymidylate synthase (FAD) (EC 2.1.1.148). Genes: thyX (DC3_27210, A0A511N3U5)
  dUMP + (6R)-5,10-methylene-5,6,7,8-tetrahydrofolate + NADPH + H(+) = dTMP + (6S)-5,6,7,8-tetrahydrofolate + NADP(+) [RHEA:29043]
